Pathway: Phenylalanine metabolism - Bordetella parapertussis 12822
KEGG pathway bpa00360
Organism: Bordetella parapertussis 12822 (Prokaryotes > Bacteria > Betaproteobacteria > Bordetella)
The steps and any description are KEGG's general ones. This genome's genes are matched to them by orthology.
Class: Metabolism > Amino acid metabolism

Phenylacetate degradation, phenylaxetate => acetyl-CoA/succinyl-CoA (module M00878, partly present):
Step 1: Phenylacetic acid => Phenylacetyl-CoA. ATP + Phenylacetic acid + CoA <=> AMP + Diphosphate + Phenylacetyl-CoA (R02539, EC 6.2.1.30). Catalysed by phenylacetate-CoA ligase: paaK (BPP1681).
Step 2: Phenylacetyl-CoA => 2-(1,2-Epoxy-1,2-dihydrophenyl)acetyl-CoA. Phenylacetyl-CoA + Oxygen + NADPH + H+ <=> 2-(1,2-Epoxy-1,2-dihydrophenyl)acetyl-CoA + H2O + NADP+ (R09838, EC 1.14.13.149). Catalysed by ring-1,2-phenylacetyl-CoA epoxidase subunit PaaA: paaA (BPP1673); ring-1,2-phenylacetyl-CoA epoxidase subunit PaaB: paaB (BPP1674); ring-1,2-phenylacetyl-CoA epoxidase subunit PaaC: paaC (BPP1675); ring-1,2-phenylacetyl-CoA epoxidase subunit PaaD: paaD (BPP1676); ring-1,2-phenylacetyl-CoA epoxidase subunit PaaE: paaE (BPP1677).
Step 3: 2-(1,2-Epoxy-1,2-dihydrophenyl)acetyl-CoA <=> 2-Oxepin-2(3H)-ylideneacetyl-CoA (R09837, EC 5.3.3.18). Catalysed by 2-(1,2-epoxy-1,2-dihydrophenyl)acetyl-CoA isomerase: BPP0631, paaG (BPP1679), BPP3514.
Step 4: 2-Oxepin-2(3H)-ylideneacetyl-CoA => 3-Oxo-5,6-dehydrosuberyl-CoA semialdehyde. Reaction R09836. No gene is listed for this step.
Step 5: 3-Oxo-5,6-dehydrosuberyl-CoA semialdehyde => 3-Oxo-5,6-dehydrosuberyl-CoA. Reaction R09820. No gene is listed for this step.
Step 6: 3-Oxo-5,6-dehydrosuberyl-CoA => 5-Carboxy-2-pentenoyl-CoA. 3-Oxo-5,6-dehydrosuberyl-CoA + CoA <=> 5-Carboxy-2-pentenoyl-CoA + Acetyl-CoA (R09839, EC 2.3.1.223). Catalysed by 2-(1,2-epoxy-1,2-dihydrophenyl)acetyl-CoA isomerase: BPP0631, paaG, BPP3514.
Step 7: 5-Carboxy-2-pentenoyl-CoA => (3S)-3-Hydroxyadipyl-CoA. 5-Carboxy-2-pentenoyl-CoA + H2O <=> (3S)-3-Hydroxyadipyl-CoA (R06942, EC 4.2.1.17). Catalysed by enoyl-CoA hydratase: BPP4144.
Step 8: (3S)-3-Hydroxyadipyl-CoA => 3-Oxoadipyl-CoA. (3S)-3-Hydroxyadipyl-CoA + NAD+ <=> 3-Oxoadipyl-CoA + NADH + H+ (R06941, EC 1.1.1.157). Catalysed by 3-hydroxybutyryl-CoA dehydrogenase: BPP0416, BPP1372, BPP2104.
Step 9: 3-Oxoadipyl-CoA => Succinyl-CoA. Reaction R00829. No gene is listed for this step.

Further reactions:
* trans-Cinnamate => cis-3-(3-Carboxyethenyl)-3,5-cyclohexadiene-1,2-diol. trans-Cinnamate + Oxygen + NADH + H+ <=> cis-3-(3-Carboxyethenyl)-3,5-cyclohexadiene-1,2-diol + NAD+ (R06783, EC 1.14.12.19). Catalysed by 3-phenylpropionate/trans-cinnamate dioxygenase ferredoxin component: BPP0276.
* trans-3-Hydroxycinnamate => trans-2,3-Dihydroxycinnamate. trans-3-Hydroxycinnamate + Oxygen + NADH + H+ <=> trans-2,3-Dihydroxycinnamate + H2O + NAD+ (R06787, EC 1.14.13.127). Catalysed by 3-(3-hydroxy-phenyl)propionate hydroxylase: BPP0811.
* trans-2,3-Dihydroxycinnamate => 2-Hydroxy-6-ketononatrienedioate. trans-2,3-Dihydroxycinnamate + Oxygen <=> 2-Hydroxy-6-ketononatrienedioate (R06788, EC 1.13.11.16). Catalysed by 2,3-dihydroxyphenylpropionate 1,2-dioxygenase: BPP3697.
* 3-(2,3-Dihydroxyphenyl)propanoate => 2-Hydroxy-6-oxonona-2,4-diene-1,9-dioate. 3-(2,3-Dihydroxyphenyl)propanoate + Oxygen <=> 2-Hydroxy-6-oxonona-2,4-diene-1,9-dioate (R04376, EC 1.13.11.16). Catalysed by 2,3-dihydroxyphenylpropionate 1,2-dioxygenase: BPP3697.
* 3-(3-Hydroxyphenyl)propanoic acid => 3-(2,3-Dihydroxyphenyl)propanoate. 3-(3-Hydroxyphenyl)propanoic acid + Oxygen + NADH + H+ <=> 3-(2,3-Dihydroxyphenyl)propanoate + H2O + NAD+ (R06786, EC 1.14.13.127). Catalysed by 3-(3-hydroxy-phenyl)propionate hydroxylase: BPP0811.
* Phenylpropanoate => cis-3-(Carboxy-ethyl)-3,5-cyclo-hexadiene-1,2-diol. Phenylpropanoate + Oxygen + NADH + H+ <=> cis-3-(Carboxy-ethyl)-3,5-cyclo-hexadiene-1,2-diol + NAD+ (R06782, EC 1.14.12.19). Catalysed by 3-phenylpropionate/trans-cinnamate dioxygenase ferredoxin component: BPP0276.
* Phenylacetyl-CoA => Phenylacetic acid. Phenylacetyl-CoA + H2O <=> Phenylacetic acid + CoA (R09840, EC 3.1.2.-). Catalysed by acyl-CoA thioesterase: paaI (BPP1680).
* Phenylpyruvate <=> L-Phenylalanine. L-Phenylalanine + 2-Oxoglutarate <=> Phenylpyruvate + L-Glutamate (R00694, EC 2.6.1.1, 2.6.1.57, 2.6.1.9). Catalysed by aspartate aminotransferase: aatB (BPP0680), aspC (BPP1801), BPP3169; histidinol-phosphate aminotransferase: his1 (BPP2850), hisC (BPP4268); aromatic-amino-acid transaminase: tyrB (BPP2024).
* D-Phenylalanine => Phenylpyruvate. D-Phenylalanine + H2O + Quinone <=> Phenylpyruvate + Ammonia + Hydroquinone (R01374, EC 1.4.5.1). Catalysed by D-amino-acid dehydrogenase: dadA (BPP1901), dadA3 (BPP2721), dadA (BPP3086), BPP3738.
* Phenylpyruvate => 2-Hydroxyphenylacetate. Phenylpyruvate + Oxygen <=> 2-Hydroxyphenylacetate + CO2 (R01372, EC 1.13.11.27). Catalysed by 4-hydroxyphenylpyruvate dioxygenase: bllY (BPP3767).
* D-Phenylalanine <=> Phenylpyruvate. D-Phenylalanine + 2-Oxoglutarate <=> Phenylpyruvate + D-Glutamate (R01582, EC 2.6.1.21). Catalysed by D-alanine transaminase: BPP0330.
